(R)-pantothenate biosynthesis in Fusarium albosuccineum

Class: Cofactor biosynthesis. Proteins placed by automatic annotation (unreviewed entries).

Sub-pathway: (R)-pantoate from 3-methyl-2-oxobutanoate
Step 1 of 2: 3-methyl-2-oxobutanoate hydroxymethyltransferase (EC 2.1.2.11). Genes: FALBO_11519 (A0A8H4PHS8)
  (6R)-5,10-methylene-5,6,7,8-tetrahydrofolate + 3-methyl-2-oxobutanoate + H2O = 2-dehydropantoate + (6S)-5,6,7,8-tetrahydrofolate [RHEA:11824]

Sub-pathway: (R)-pantothenate from (R)-pantoate and beta-alanine
Step 1 of 1: pantoate--beta-alanine ligase (AMP-forming) (EC 6.3.2.1). Genes: FALBO_4892 (A0A8H4PD83)
  (R)-pantoate + beta-alanine + ATP = (R)-pantothenate + AMP + diphosphate + H(+) [RHEA:10912]
